MapMan bin: Protein homeostasis > protein quality control > Hsp60 chaperone system
Species: Magnolia biondii
Database: MapMan bin assignment (PLAZA 5.0)
Identifier: 19.1.7
Parent bin: Protein homeostasis > protein quality control
Child terms with annotated genes: Protein homeostasis > protein quality control > Hsp60 chaperone system > chaperone (Hsp60) (4); Protein homeostasis > protein quality control > Hsp60 chaperone system > Hsp60-co-chaperone (Hsp20) (2); Protein homeostasis > protein quality control > Hsp60 chaperone system > Hsp60-co-chaperone (Hsp10) (5)

Protein homeostasis > protein quality control > Hsp60 chaperone system > chaperone (Hsp60) (4):
MBI04_g44680_MAGBIO, MBI10_g16805_MAGBIO, MBI18_g11483_MAGBIO, MBI01_g33726_MAGBIO

Protein homeostasis > protein quality control > Hsp60 chaperone system > Hsp60-co-chaperone (Hsp20) (2):
MBI19_g29882_MAGBIO MBI13_g01702_MAGBIO

Protein homeostasis > protein quality control > Hsp60 chaperone system > Hsp60-co-chaperone (Hsp10) (5):
- MBI19_g19208_MAGBIO
- MBI19_g07496_MAGBIO
- MBI13_g05977_MAGBIO
- MBI12_g40233_MAGBIO
- MBI13_g09209_MAGBIO
